Pathway: Bacterial secretion system - Levilactobacillus brevis ATCC 367
KEGG pathway lbr03070
Organism: Levilactobacillus brevis ATCC 367 (Prokaryotes > Bacteria > Bacilli > Levilactobacillus)
Genes are placed on KEGG's reference pathway by orthology. The organism may not use every step.
Class: Environmental Information Processing > Membrane transport

[Genes]
  LVIS_0586: protein translocase subunit secE/sec61 gamma [K03073]
  LVIS_0667: Preprotein translocase subunit SecG [K03075]
  LVIS_1670: protein translocase subunit secY/sec61 alpha [K03076]
  LVIS_1227: protein translocase subunit yajC [K03210]
  LVIS_1015: Preprotein translocase subunit YidC [K03217]
  LVIS_2312: Preprotein translocase subunit YidC [K03217]
  LVIS_0627: protein translocase subunit secA [K03070; EC 7.4.2.8]
  LVIS_0950: signal recognition particle-docking protein FtsY [K03110]
  LVIS_A04: Type IV secretory pathway, VirD4 component
